Glycogen biosynthesis in Amycolatopsis echigonensis

Class: Glycan biosynthesis. Proteins placed by automatic annotation (unreviewed entries).

Member: glucose-1-phosphate adenylyltransferase (EC 2.7.7.27). Genes: glgC (ATK30_6797, A0A2N3WPR8)
  alpha-D-glucose 1-phosphate + ATP + H(+) = ADP-alpha-D-glucose + diphosphate [RHEA:12120]
Member: maltokinase (EC 2.7.1.175). Genes: ATK30_7574 (A0A2N3WRW7)
  D-maltose + ATP = alpha-maltose 1-phosphate + ADP + H(+) [RHEA:31915]
Other members. Genes: glgB (ATK30_7575, A0A2N3WRW5)
